L-arginine biosynthesis in Flavobacterium album

Class: Amino-acid biosynthesis. Proteins placed by automatic annotation (unreviewed entries).

Sub-pathway: carbamoyl phosphate from bicarbonate
Step 1 of 1: carbamoyl-phosphate synthase (glutamine-hydrolyzing) (EC 6.3.5.5). Genes: carA (HYN59_01070, A0A2S1QTY5)
  hydrogencarbonate + L-glutamine + 2 ATP + H2O = carbamoyl phosphate + L-glutamate + 2 ADP + phosphate + 2 H(+) [RHEA:18633]
  L-glutamine + H2O = L-glutamate + NH4(+) [RHEA:15889]
